A KEGG organism pathway
Organism: Pyrobaculum sp. WP30 (Prokaryotes > Archaea > Thermoproteota > Pyrobaculum)
Genes are placed on KEGG's reference pathway by orthology. The organism may not use every step.

## Reaction sequence 1
1) Oxaloacetate + Acetyl-CoA <=> Citrate. Citrate + CoA <=> Acetyl-CoA + H2O + Oxaloacetate (R00351, EC 2.3.3.5). Catalysed by 2-methylcitrate synthase: PYWP30_00758, PYWP30_01033.
2) Citrate <=> Isocitrate. Citrate <=> cis-Aconitate + H2O (R01325, EC 4.2.1.3). Catalysed by aconitate hydratase A / 2-methylisocitrate dehydratase: PYWP30_00634. Then: Isocitrate <=> cis-Aconitate + H2O (R01900, EC 4.2.1.3). Catalysed by aconitate hydratase A / 2-methylisocitrate dehydratase: PYWP30_00634. Alternatively: Citrate <=> Isocitrate (R01324, EC 4.2.1.3). Catalysed by aconitate hydratase A / 2-methylisocitrate dehydratase: PYWP30_00634.
3) Isocitrate => 2-Oxoglutarate. Isocitrate + NADP+ <=> Oxalosuccinate + NADPH + H+ (R01899, EC 1.1.1.42). Catalysed by isocitrate dehydrogenase: PYWP30_00739. Then: Oxalosuccinate <=> 2-Oxoglutarate + CO2 (R00268, EC 1.1.1.42). Catalysed by isocitrate dehydrogenase: PYWP30_00739. Alternatively: Isocitrate + NADP+ <=> 2-Oxoglutarate + CO2 + NADPH + H+ (R00267, EC 1.1.1.42). Catalysed by isocitrate dehydrogenase: PYWP30_00739.

## Reaction sequence 2 (genes listed for only part of it)
1) Acetyl-CoA + Oxaloacetate <=> Citrate. Reaction R00351 (PYWP30_00758, PYWP30_01033), as in step 1 of reaction sequence 1.
2) Citrate <=> Isocitrate. Reaction R01325 (PYWP30_00634), as in step 2 of reaction sequence 1. Then: Reaction R01900 (PYWP30_00634), as in step 2 of reaction sequence 1. Alternatively: Reaction R01324 (PYWP30_00634), as in step 2 of reaction sequence 1.
3) Isocitrate => 2-Oxoglutarate. Reaction R01899 (PYWP30_00739), as in step 3 of reaction sequence 1. Then: Reaction R00268 (PYWP30_00739), as in step 3 of reaction sequence 1. Alternatively: Reaction R00267 (PYWP30_00739), as in step 3 of reaction sequence 1.
4) 2-Oxoglutarate + Enzyme N6-(lipoyl)lysine => [Dihydrolipoyllysine-residue succinyltransferase] S-succinyldihydrolipoyllysine. Reaction R00621 then R03316 or R01700. No gene is listed for this step.
5) [Dihydrolipoyllysine-residue succinyltransferase] S-succinyldihydrolipoyllysine <=> Succinyl-CoA + Enzyme N6-(dihydrolipoyl)lysine. Reaction R02570. No gene is listed for this step.
6) Enzyme N6-(dihydrolipoyl)lysine <=> Enzyme N6-(lipoyl)lysine. Reaction R07618. No gene is listed for this step.
Alternative to steps 4-5: 2-Oxoglutarate <=> Succinyl-CoA. 2 Reduced ferredoxin + Succinyl-CoA + CO2 + 2 H+ <=> 2 Oxidized ferredoxin + 2-Oxoglutarate + CoA (R01197, EC 1.2.7.11, 1.2.7.3). Catalysed by 2-oxoglutarate/2-oxoacid ferredoxin oxidoreductase subunit alpha: PYWP30_00141, PYWP30_00688; 2-oxoglutarate/2-oxoacid ferredoxin oxidoreductase subunit beta: PYWP30_00140, PYWP30_00687.
7) Succinyl-CoA <=> Succinate. ATP + Succinate + CoA <=> ADP + Orthophosphate + Succinyl-CoA (R00405, EC 6.2.1.5). Catalysed by succinyl-CoA synthetase alpha subunit: PYWP30_01558; succinyl-CoA synthetase beta subunit: PYWP30_01557.
8) Succinate <=> Fumarate. Quinone + Succinate <=> Hydroquinone + Fumarate (R02164, EC 1.3.5.1). Catalysed by succinate dehydrogenase subunit D: PYWP30_02263.
9) Fumarate <=> (S)-Malate. (S)-Malate <=> Fumarate + H2O (R01082, EC 4.2.1.2). Catalysed by fumarate hydratase subunit alpha: PYWP30_01414; fumarate hydratase subunit beta: PYWP30_01413.
10) (S)-Malate <=> Oxaloacetate. (S)-Malate + NAD+ <=> Oxaloacetate + NADH + H+ (R00342, EC 1.1.1.37). Catalysed by malate dehydrogenase: PYWP30_01600.

## Further reactions
Pyruvate <=> Acetyl-CoA. 2 Reduced ferredoxin + Acetyl-CoA + CO2 + 2 H+ <=> 2 Oxidized ferredoxin + Pyruvate + CoA (R01196, EC 1.2.7.11). Catalysed by 2-oxoglutarate/2-oxoacid ferredoxin oxidoreductase subunit alpha: PYWP30_00141, PYWP30_00688; 2-oxoglutarate/2-oxoacid ferredoxin oxidoreductase subunit beta: PYWP30_00140, PYWP30_00687.

## Other genes on the map
PYWP30_00441: succinate dehydrogenase (acceptor) subunit
PYWP30_02260: succinate dehydrogenase subunit
PYWP30_00442: succinate dehydrogenase (acceptor) subunit
PYWP30_02261: succinate dehydrogenase subunit
PYWP30_02262: succinate dehydrogenase subunit

The pathway described above: Citrate cycle (TCA cycle) - Pyrobaculum sp. WP30
KEGG pathway pyw00020
Class: Metabolism > Carbohydrate metabolism

The citrate cycle (TCA cycle, Krebs cycle) is an important aerobic pathway for the final steps of the oxidation of carbohydrates and fatty acids. The cycle starts with acetyl-CoA, the activated form of acetate, derived from glycolysis and pyruvate oxidation for carbohydrates and from beta oxidation of fatty acids. The two-carbon acetyl group in acetyl-CoA is transferred to the four-carbon compound of oxaloacetate to form the six-carbon compound of citrate. In a series of reactions two carbons in citrate are oxidized to CO2 and the reaction pathway supplies NADH for use in the oxidative phosphorylation and other metabolic processes. The pathway also supplies important precursor metabolites including 2-oxoglutarate. At the end of the cycle the remaining four-carbon part is transformed back to oxaloacetate. According to the genome sequence data, many organisms seem to lack genes for the full cycle, but contain genes for specific segments.

## Modules complete in this genome
Citrate cycle, first carbon oxidation, oxaloacetate => 2-oxoglutarate (M00010)
Citrate cycle, second carbon oxidation, 2-oxoglutarate => oxaloacetate (M00011)
Pyruvate oxidation, pyruvate => acetyl-CoA (M00307)
Methylcitrate cycle (M00982)
